MapMan bin: Amino acid metabolism > degradation > branched-chain amino acid > acyl-CoA dehydrogenase oxidation > ETF electron transfer flavoprotein heterodimer
Species: Solanum lycopersicum
Database: MapMan bin assignment (PLAZA 5.0)
Identifier: 4.2.7.8.1
Parent bin: Amino acid metabolism > degradation > branched-chain amino acid > acyl-CoA dehydrogenase oxidation
Child terms with annotated genes: Amino acid metabolism > degradation > branched-chain amino acid > acyl-CoA dehydrogenase oxidation > ETF electron transfer flavoprotein heterodimer > subunit alpha (1); Amino acid metabolism > degradation > branched-chain amino acid > acyl-CoA dehydrogenase oxidation > ETF electron transfer flavoprotein heterodimer > subunit beta (1)

Amino acid metabolism > degradation > branched-chain amino acid > acyl-CoA dehydrogenase oxidation > ETF electron transfer flavoprotein heterodimer > subunit alpha (1):
LOC101261196

Amino acid metabolism > degradation > branched-chain amino acid > acyl-CoA dehydrogenase oxidation > ETF electron transfer flavoprotein heterodimer > subunit beta (1):
LOC101248614
